Glycolysis in Machaerirhynchus nigripectus

Class: Carbohydrate degradation. Proteins placed by automatic annotation (unreviewed entries).

Sub-pathway: D-glyceraldehyde 3-phosphate and glycerone phosphate from D-glucose
Step 1 of 4: hexokinase (EC 2.7.1.1); glucokinase (EC 2.7.1.2). Genes: Hk2_0 (MACNIG_R02570, A0A7K6IK48), Hk1_1 (MACNIG_R02221, A0A7K6IWJ9), Hk1_0 (MACNIG_R02219, A0A7K6IX98)
  D-glucose + ATP = D-glucose 6-phosphate + ADP + H(+) [RHEA:17825]
  a D-hexose + ATP = a D-hexose 6-phosphate + ADP + H(+) [RHEA:22740]
  D-fructose + ATP = D-fructose 6-phosphate + ADP + H(+) [RHEA:16125]
Step 1 of 4: hexokinase (EC 2.7.1.1); glucokinase (EC 2.7.1.2); mannokinase (EC 2.7.1.7). Genes: Hk2_1 (MACNIG_R08706, A0A7K6J223), Gck (MACNIG_R14457, A0A7K6JGH0)
  D-glucose + ATP = D-glucose 6-phosphate + ADP + H(+) [RHEA:17825]
  a D-hexose + ATP = a D-hexose 6-phosphate + ADP + H(+) [RHEA:22740]
  D-fructose + ATP = D-fructose 6-phosphate + ADP + H(+) [RHEA:16125]
  D-mannose + ATP = D-mannose 6-phosphate + ADP + H(+) [RHEA:11028]
Step 2 of 4: glucose-6-phosphate isomerase (EC 5.3.1.9). Genes: Gpi (MACNIG_R02391, A0A7K6IHX1)
  alpha-D-glucose 6-phosphate = beta-D-fructose 6-phosphate [RHEA:11816]
Step 3 of 4: 6-phosphofructokinase (EC 2.7.1.11). Genes: Pfkm (MACNIG_R08429, A0A7K6ISM1), Pfkl_1 (MACNIG_R00880, A0A7K6IXV6), Pfkl_0 (MACNIG_R00878, A0A7K6J031), Pfkp (MACNIG_R02695, A0A7K6JHV7)
  beta-D-fructose 6-phosphate + ATP = beta-D-fructose 1,6-bisphosphate + ADP + H(+) [RHEA:16109]
Step 4 of 4: fructose-bisphosphate aldolase (EC 4.1.2.13). Genes: Aldoc (MACNIG_R06197, A0A7K6IT73), Aldob (MACNIG_R08924, A0A7K6JE93)
  beta-D-fructose 1,6-bisphosphate = D-glyceraldehyde 3-phosphate + dihydroxyacetone phosphate [RHEA:14729]

Sub-pathway: D-glyceraldehyde 3-phosphate from glycerone phosphate
Step 1 of 1: triose-phosphate isomerase (EC 5.3.1.1); methylglyoxal synthase (EC 4.2.3.3). Genes: Tpi1 (MACNIG_R09164, A0A7K6IUI3)
  D-glyceraldehyde 3-phosphate = dihydroxyacetone phosphate [RHEA:18585]
  dihydroxyacetone phosphate = methylglyoxal + phosphate [RHEA:17937]

Sub-pathway: pyruvate from D-glyceraldehyde 3-phosphate
Step 1 of 5: glyceraldehyde-3-phosphate dehydrogenase (phosphorylating) (EC 1.2.1.12); glyceraldehyde-3-phosphate dehydrogenase (NAD(P)(+)) (phosphorylating) (EC 1.2.1.59). Genes: Gapdh (MACNIG_R09178, A0A7K6IUA8)
  D-glyceraldehyde 3-phosphate + phosphate + NAD(+) = (2R)-3-phospho-glyceroyl phosphate + NADH + H(+) [RHEA:10300]
  S-nitroso-L-cysteinyl-[GAPDH] + L-cysteinyl-[protein] = L-cysteinyl-[GAPDH] + S-nitroso-L-cysteinyl-[protein] [RHEA:66684]
Step 2 of 5: phosphoglycerate kinase (EC 2.7.2.3). Genes: Pgk (MACNIG_R06654, A0A7K6IKE1)
  (2R)-3-phosphoglycerate + ATP = (2R)-3-phospho-glyceroyl phosphate + ADP [RHEA:14801]
Step 4 of 5: phosphopyruvate hydratase (EC 4.2.1.11). Genes: Eno1 (MACNIG_R06412, A0A7K6IWI9), Eno4 (MACNIG_R13025, A0A7K6JFH0)
  (2R)-2-phosphoglycerate = phosphoenolpyruvate + H2O [RHEA:10164]
Step 5 of 5: pyruvate kinase (EC 2.7.1.40). Genes: Pkm (MACNIG_R04868, A0A7K6IW35)
  pyruvate + ATP = phosphoenolpyruvate + ADP + H(+) [RHEA:18157]

Not placed at a step:
Other members. Genes: Eno2 (MACNIG_R09165, A0A7K6ITI5)
